Phosphotransferase system (PTS) - Methyloraptor flagellatus
KEGG pathway mflg02060
Organism: Methyloraptor flagellatus (Prokaryotes > Bacteria > Alphaproteobacteria > Methyloraptor)
The steps and any description are KEGG's general ones. This genome's genes are matched to them by orthology.
Only part of this genome's gene assignments is listed here.
Class: Environmental Information Processing > Membrane transport

[Interactions and regulation (reference wiring, genes placed by orthology)]
* Nitrogen is linked to ptsN (relation type not given).
* D-Sorbitol is linked to ABS361_16340 [srlE] (relation type not given).
* ABS361_16340 [srlE] is linked to Sorbitol 6-phosphate (relation type not given).
* Galactitol is linked to ABS361_10260 [gatA] (relation type not given).
* ABS361_10260 [gatA] is linked to Galactitol 1-phosphate (relation type not given).

[Genes]
* ABS361_10260: PTS sugar transporter subunit IIA [K02773; EC 2.7.1.200]
* ABS361_16340: PTS glucitol/sorbitol transporter subunit IIB [K02782; EC 2.7.1.198]
* ptsN (ABS361_18565): nitrogen PTS system EIIA component [K02806; EC 2.7.1.-]
* ptsP (ABS361_16330): phosphoenolpyruvate-protein phosphotransferase (PTS system enzyme I) [K08483; EC 2.7.3.9]
* ptsP (ABS361_21255): phosphotransferase system, enzyme I, PtsP [K08484; EC 2.7.3.9]
